Lipoprotein biosynthesis (diacylglyceryl transfer) in Haliangium ochraceum DSM 14365

Class: Protein modification. Proteins placed by automatic annotation (unreviewed entries).

Member: phosphatidylglycerol--prolipoprotein diacylglyceryl transferase (EC 2.5.1.145). Genes: lgt (Hoch_4492, D0LNT0)
  L-cysteinyl-[prolipoprotein] + a 1,2-diacyl-sn-glycero-3-phospho-(1'-sn-glycerol) = an S-1,2-diacyl-sn-glyceryl-L-cysteinyl-[prolipoprotein] + sn-glycerol 1-phosphate + H(+) [RHEA:56712]
